Receptor: NPR1
Organism: Pan troglodytes

Ligands in cell-cell communication lists:
- NPPA: listed by ConnectomeDB2025; inferred from the human pair; PMID 12547834, 8700153
- NPPB: listed by ConnectomeDB2025; inferred from the human pair; PMID 1309330, 39261724
- NPPC: listed by ConnectomeDB2025; inferred from the human pair; PMID 39261724, 7901875